# Fructose and mannose metabolism - Limnohabitans sp. 63ED37-2
KEGG pathway lih00051
Organism: Limnohabitans sp. 63ED37-2 (Prokaryotes > Bacteria > Betaproteobacteria > Limnohabitans)
Projected from a reference pathway through KEGG orthologs, so not all of it need apply to this organism.
Class: Metabolism > Carbohydrate metabolism

Reactions
D-Mannose 6-phosphate <=> D-Mannose 1-phosphate (R01818, EC 5.4.2.8). Catalysed by phosphomannomutase: algC (L63ED372_00865).
D-Fructose => D-Fructose 6-phosphate. ATP + D-Fructose <=> ADP + D-Fructose 6-phosphate (R00760, EC 2.7.1.4). Catalysed by fructokinase: kdgK_3 (L63ED372_01688).
D-Fructose 1,6-bisphosphate => D-Fructose 6-phosphate. D-Fructose 1,6-bisphosphate + H2O <=> D-Fructose 6-phosphate + Orthophosphate (R00762, EC 3.1.3.11). Catalysed by fructose-1,6-bisphosphatase I / sedoheptulose-1,7-bisphosphatase: fbp_1 (L63ED372_00519); fructose-1,6-bisphosphatase I: fbp_3 (L63ED372_01868).
D-Fructose 1,6-bisphosphate <=> D-Glyceraldehyde 3-phosphate. D-Fructose 1,6-bisphosphate <=> Glycerone phosphate + D-Glyceraldehyde 3-phosphate (R01068, EC 4.1.2.13). Catalysed by fructose-bisphosphate aldolase, class II: fda_1 (L63ED372_00159), fda_2 (L63ED372_00525).
D-Glyceraldehyde 3-phosphate <=> Glycerone phosphate (R01015, EC 5.3.1.1). Catalysed by triosephosphate isomerase (TIM): tpiA (L63ED372_01824).
D-Fructose 1-phosphate <=> Glycerone phosphate + D-Glyceraldehyde (R02568, EC 4.1.2.13). Catalysed by fructose-bisphosphate aldolase, class II: fda_1, fda_2.
D-Mannose => D-Mannose 6-phosphate. Protein N(pi)-phospho-L-histidine + D-Mannose <=> Protein histidine + D-Mannose 6-phosphate (R02630, EC 2.7.1.191). Catalysed by mannose PTS system EIIA component: manX (L63ED372_02820).
2-Dehydro-3-deoxy-L-rhamnonate => 2,4-Diketo-3-deoxy-L-fuconate. 2-Dehydro-3-deoxy-L-rhamnonate + NAD+ <=> 2,4-Diketo-3-deoxy-L-fuconate + NADH + H+ (R11339, EC 1.1.1.401). Catalysed by 2-dehydro-3-deoxy-L-rhamnonate dehydrogenase (NAD+): fabG_7 (L63ED372_02617).
2,4-Diketo-3-deoxy-L-fuconate => (S)-Lactate. 2,4-Diketo-3-deoxy-L-fuconate + H2O <=> (S)-Lactate + Pyruvate (R10691, EC 3.7.1.26). Catalysed by 2,4-didehydro-3-deoxy-L-rhamnonate hydrolase: L63ED372_02616.
2-Dehydro-3-deoxy-L-fuconate => 2,4-Diketo-3-deoxy-L-fuconate. 2-Dehydro-3-deoxy-L-fuconate + NAD+ <=> 2,4-Diketo-3-deoxy-L-fuconate + NADH + H+ (R10690, EC 1.1.1.434). Catalysed by 2-dehydro-3-deoxy-L-fuconate 4-dehydrogenase: L63ED372_02618.
alpha-L-Fucopyranose <=> beta-L-Fucopyranose (R10764, EC 5.1.3.29). Catalysed by L-fucose mutarotase: fucU (L63ED372_01684).
